Pyridoxine 5'-phosphate biosynthesis in Adlercreutzia rubneri

Class: Cofactor biosynthesis. Proteins placed by automatic annotation (unreviewed entries).

Sub-pathway: pyridoxine 5'-phosphate from D-erythrose 4-phosphate
Step 3 of 5: phosphoserine transaminase (EC 2.6.1.52). Genes: serC (GO707_00275, A0A7K1T272)
  4-(phosphooxy)-L-threonine + 2-oxoglutarate = (R)-3-hydroxy-2-oxo-4-phosphooxybutanoate + L-glutamate [RHEA:16573]
  O-phospho-L-serine + 2-oxoglutarate = 3-phosphooxypyruvate + L-glutamate [RHEA:14329]
